A KEGG organism pathway
Organism: Halopseudomonas pelagia (Prokaryotes > Bacteria > other Gammaproteobacteria > Halopseudomonas)
Projected from a reference pathway through KEGG orthologs, so not all of it need apply to this organism.

Genes:
* recJ (EAO82_06200): single-stranded-DNA-specific exonuclease RecJ [K07462; EC 3.1.-.-]
* ssb (EAO82_03660): single-stranded DNA-binding protein [K03111]
* recF (EAO82_02045): DNA replication/repair protein RecF [K03629]
* recO (EAO82_06355): DNA repair protein RecO [K03584]
* recR (EAO82_08290): recombination protein RecR [K06187]
* recA (EAO82_06860): recombinase RecA [K03553]
* polA (EAO82_01160): DNA polymerase I [K02335; EC 2.7.7.7]
* ruvA (EAO82_07550): Holliday junction branch migration protein RuvA [K03550]
* ruvB (EAO82_07555): Holliday junction branch migration DNA helicase RuvB [K03551; EC 5.6.2.4]
* ruvC (EAO82_07545): crossover junction endodeoxyribonuclease RuvC [K01159; EC 3.1.21.10]
* recG (EAO82_02480): ATP-dependent DNA helicase RecG [K03655; EC 5.6.2.4]
* recB (EAO82_04135): exodeoxyribonuclease V subunit beta [K03582; EC 3.1.11.5]
* recC (EAO82_04130): exodeoxyribonuclease V subunit gamma [K03583; EC 3.1.11.5]
* recD (EAO82_04140): exodeoxyribonuclease V subunit alpha [K03581; EC 3.1.11.5]
* EAO82_06585: DNA polymerase III subunit alpha [K02337; EC 2.7.7.7]
* EAO82_02050: DNA polymerase III subunit beta [K02338; EC 2.7.7.7]
* EAO82_08280: DNA polymerase III subunit gamma/tau [K02343; EC 2.7.7.7]
* EAO82_17155: DNA polymerase III subunit delta [K02340; EC 2.7.7.7]
* EAO82_13910: DNA polymerase III subunit delta' [K02341; EC 2.7.7.7]
* EAO82_14540: DNA polymerase III subunit epsilon [K02342; EC 2.7.7.7]
* EAO82_12750: 3'-5' exonuclease [K02342; EC 2.7.7.7]
* EAO82_04170: 3'-5' exonuclease [K02342; EC 2.7.7.7]
* EAO82_05445: DNA polymerase III subunit chi [K02339; EC 2.7.7.7]
* EAO82_03290: primosomal protein N' [K04066; EC 5.6.2.4]

Name of this pathway: Homologous recombination - Halopseudomonas pelagia
KEGG pathway hpeg03440
Class: Genetic Information Processing > Replication and repair
